Organism: Eucalyptus grandis
Source: MapMan bin assignment (PLAZA 5.0)

Component GatA (1):
- LOC104427312 (glutamyl-tRNA(Gln) amidotransferase subunit A, chloroplastic/mitochondrial)

Component GatB (2):
- LOC104414383 (glutamyl-tRNA(Gln) amidotransferase subunit B, chloroplastic/mitochondrial)
- LOC104453048 (glutamyl-tRNA(Gln) amidotransferase subunit B, chloroplastic/mitochondrial)

Component GatC (1):
LOC104436276

MapMan bin: Protein biosynthesis > aminoacyl-tRNA synthetase activities > glutamyl-tRNA-dependent amidotransferase complex
Identifier: 17.2.8
Parent bin: Protein biosynthesis > aminoacyl-tRNA synthetase activities
Child terms with annotated genes: Protein biosynthesis > aminoacyl-tRNA synthetase activities > glutamyl-tRNA-dependent amidotransferase complex > component GatA (1); Protein biosynthesis > aminoacyl-tRNA synthetase activities > glutamyl-tRNA-dependent amidotransferase complex > component GatB (2); Protein biosynthesis > aminoacyl-tRNA synthetase activities > glutamyl-tRNA-dependent amidotransferase complex > component GatC (1)
